Valine, leucine and isoleucine degradation in Xenopus tropicalis
Subsystem of Path2Models BMID000000141255, a genome-scale metabolic model of Xenopus tropicalis. It holds 39 reactions and 52 genes.
The model assigns no subsystems; reactions are grouped by the KEGG pathway of their KEGG reaction, so a group may be only a fragment of its pathway. Arrows are two-way because the pipeline did not curate directions.

reaction | equation | compartment | EC | gene rule | PMID
succinyl-CoA:acetoacetate CoA-transferase | acetoacetate + succinyl-CoA(5-) ⇌ acetoacetyl-CoA(4-) + succinate(2-) | intracellular | 2.8.3.5 | 100487701 or oxct1 | -
Acetyl-CoA:acetyl-CoA C-acetyltransferase | CoA + acetoacetyl-CoA(4-) ⇌ 2 acetyl-CoA(4-) | intracellular | 2.3.1.16, 2.3.1.9 | acat2 or acat1 | -
acetyl-CoA:acetoacetyl-CoA C-acetyltransferase (thioester-hydrolysing, carboxymethyl-forming) | H(+) + CoA + (3S)-3-hydroxy-3-methylglutaryl-CoA(5-) ⇌ acetoacetyl-CoA(4-) + H2O + acetyl-CoA(4-) | intracellular | 2.3.3.10, 4.1.3.5 | hmgcs1 | -
(S)-3-hydroxy-3-methylglutaryl-CoA acetoacetate-lyase (acetyl-CoA-forming) | acetoacetate + acetyl-CoA(4-) ⇌ (3S)-3-hydroxy-3-methylglutaryl-CoA(5-) | intracellular | 4.1.3.4 | hmgcl | -
(S)-3-Hydroxy-3-methylglutaryl-CoA hydro-lyase (trans-3-methylglutaconyl-CoA-forming) | H2O + 3-methylglutaconyl-CoA ⇌ (3S)-3-hydroxy-3-methylglutaryl-CoA(5-) | intracellular | 4.2.1.18 | auh | -
acetyl-CoA:propanoyl-CoA 2-C-acetyltransferase | CoA + 2-methylacetoacetyl-CoA(4-) ⇌ acetyl-CoA(4-) + propionyl-CoA(4-) | intracellular | 2.3.1.16, 2.3.1.9 | hadhb or acaa2 or acaa1 | -
Propanoyl-CoA:carbon-dioxide ligase (ADP-forming) | H(+) + (S)-methylmalonyl-CoA(5-) + ADP + phosphate ⇌ ATP + bicarbonate + propionyl-CoA(4-) | intracellular | 6.4.1.3 | pcca or pccb | -
3-Methylcrotonoyl-CoA:carbon-dioxide ligase (ADP-forming) | H(+) + ADP + phosphate + 3-methylglutaconyl-CoA ⇌ ATP + 3-methylbut-2-enoyl-CoA + bicarbonate | intracellular | 6.4.1.4 | 100491878 or XB5906919 or mccc1 or mccc2 | -
3-Hydroxyisopentyl-CoA hydro-lyase | H2O + 3-methylbut-2-enoyl-CoA ⇌ 3-hydroxyisovaleryl-CoA | intracellular | 4.2.1.17 | ehhadh or hadha or echs1 | -
3-methylbutanoyl-CoA:(acceptor) 2,3-oxidoreductase | H(+) + isovaleryl-CoA + FAD ⇌ H(+) + FADH2 + 3-methylbut-2-enoyl-CoA | intracellular | 1.3.8.4, 1.3.8.7, 1.3.99.10, 1.3.99.3 | 100496986 or ivd or acadm | -
(S)-Methylmalonate semialdehyde:NAD+ oxidoreductase (CoA-propanoylating) | CoA + NAD(+) + (S)-methylmalonate semialdehyde ⇌ NADH(2-) + CO(2) + propionyl-CoA(4-) | intracellular | 1.2.1.27 | aldh6a1 | -
R07603 | 2 H(+) + (S)-3-methyl-2-oxovalerate + Thiamine diphosphate ⇌ CO(2) + 2-Methyl-1-hydroxybutyl-TPP | intracellular | 1.2.4.4 | bckdha or bckdhb | -
R07604 | H(+) + [Dihydrolipoyllysine-residue (2-methylpropanoyl)transferase] S-(2-methylbutanoyl)dihydrolipoyllysine + Thiamine diphosphate ⇌ 2-Methyl-1-hydroxybutyl-TPP + Enzyme N6-(lipoyl)lysine | intracellular | 1.2.4.4 | bckdha or bckdhb | -
enzyme N6-(dihydrolipoyl)lysine:NAD+ oxidoreductase | H(+) + NADH(2-) + Enzyme N6-(lipoyl)lysine ⇌ dihydrolipoylprotein + NAD(+) | intracellular | 1.8.1.4 | dld or ogdh or ogdhl or dlst | -
(S)-2-methylbutanoyl-CoA:enzyme N6-(dihydrolipoyl)lysine S-(2-methylbutanoyl)transferase | dihydrolipoylprotein + 2-methylbutanoyl-CoA ⇌ CoA + [Dihydrolipoyllysine-residue (2-methylpropanoyl)transferase] S-(2-methylbutanoyl)dihydrolipoyllysine | intracellular | 2.3.1.168 | dbt | -
2-methylpropanoyl-CoA:enzyme N6-(dihydrolipoyl)lysine S-(2-methylpropanoyl)transferase | dihydrolipoylprotein + isobutyryl-CoA ⇌ CoA + [Dihydrolipoyllysine-residue (2-methylpropanoyl)transferase] S-(2-methylpropanoyl)dihydrolipoyllysine | intracellular | 2.3.1.168 | dbt | -
R07600 | H(+) + [Dihydrolipoyllysine-residue (2-methylpropanoyl)transferase] S-(2-methylpropanoyl)dihydrolipoyllysine + Thiamine diphosphate ⇌ 2-Methyl-1-hydroxypropyl-TPP + Enzyme N6-(lipoyl)lysine | intracellular | 1.2.4.4 | bckdha or bckdhb | -
R07599 | 2 H(+) + 3-methyl-2-oxobutanoate + Thiamine diphosphate ⇌ CO(2) + 2-Methyl-1-hydroxypropyl-TPP | intracellular | 1.2.4.4 | bckdha or bckdhb | -
R07601 | 2 H(+) + 4-methyl-2-oxopentanoate + Thiamine diphosphate ⇌ CO(2) + 3-Methyl-1-hydroxybutyl-TPP | intracellular | 1.2.4.4 | bckdha or bckdhb | -
R07602 | H(+) + [Dihydrolipoyllysine-residue (2-methylpropanoyl)transferase] S-(3-methylbutanoyl)dihydrolipoyllysine + Thiamine diphosphate ⇌ 3-Methyl-1-hydroxybutyl-TPP + Enzyme N6-(lipoyl)lysine | intracellular | 1.2.4.4 | bckdha or bckdhb | -
3-methylbutanoyl-CoA:enzyme N6-(dihydrolipoyl)lysine S-(3-methylbutanoyl)transferase | dihydrolipoylprotein + isovaleryl-CoA ⇌ CoA + [Dihydrolipoyllysine-residue (2-methylpropanoyl)transferase] S-(3-methylbutanoyl)dihydrolipoyllysine | intracellular | 2.3.1.168 | dbt | -
3-Hydroxy-2-methylpropanoate:NAD+ oxidoreductase | 3-hydroxy-2-isobutyrate + NAD(+) ⇌ H(+) + NADH(2-) + (S)-methylmalonate semialdehyde | intracellular | 1.1.1.31, 1.1.1.35 | ehhadh or hadh or hibadh | -
(S)-Methylmalonate semialdehyde:oxygen oxidoreductase | H2O + dioxygen + (S)-methylmalonate semialdehyde ⇌ H(+) + methylmalonate(2-) + hydrogen peroxide | intracellular | 1.2.3.1 | aox3 or aox1 | -
(S)-Methylmalonate semialdehyde:NAD+ oxidoreductase | H2O + NAD(+) + (S)-methylmalonate semialdehyde ⇌ 2 H(+) + NADH(2-) + methylmalonate(2-) | intracellular | 1.2.1.3 | 100158476 or aldh1b1 or aldh2 or aldh9a1 or aldh7a1 or aldh3a2 | -
(2S,3S)-3-hydroxy-2-methylbutanoyl-CoA:NAD+ oxidoreductase | H(+) + NADH(2-) + 2-methylacetoacetyl-CoA(4-) ⇌ (2S,3S)-3-hydroxy-2-methylbutanoyl-CoA(4-) + NAD(+) | intracellular | 1.1.1.178, 1.1.1.35 | ehhadh or hadh or hsd17b10 | -
(2S,3S)-3-Hydroxy-2-methylbutanoyl-CoA hydro-liase | H2O + 2-methylbut-2-enoyl-CoA ⇌ (2S,3S)-3-hydroxy-2-methylbutanoyl-CoA(4-) | intracellular | 4.2.1.17 | ehhadh or hadha or echs1 | -
L-leucine:NAD+ oxidoreductase (deaminating) | H(+) + NADH(2-) + NH4(+) + 4-methyl-2-oxopentanoate ⇌ L-leucine zwitterion + H2O + NAD(+) | intracellular | 1.4.1.9 | bcat1 or bcat2 | -
L-Leucine:2-oxoglutarate aminotransferase | 4-methyl-2-oxopentanoate + L-glutamate ⇌ L-leucine zwitterion + 2-oxoglutarate | intracellular | 2.6.1.42, 2.6.1.6, 2.6.1.67 | bcat1 or bcat2 | -
L-Valine:2-oxoglutarate aminotransferase | 3-methyl-2-oxobutanoate + L-glutamate ⇌ L-valine zwitterion + 2-oxoglutarate | intracellular | 2.6.1.42, 2.6.1.6 | bcat1 or bcat2 | -
L-Isoleucine:2-oxoglutarate aminotransferase | 2-oxoglutarate + L-isoleucine zwitterion ⇌ (S)-3-methyl-2-oxovalerate + L-glutamate | intracellular | 2.6.1.42, 2.6.1.67 | bcat1 or bcat2 or il4i1 or LOC100496394 | -
L-Isoleucine:oxygen oxidoreductase (deaminating) | H2O + L-isoleucine zwitterion + dioxygen ⇌ NH4(+) + hydrogen peroxide + (S)-3-methyl-2-oxovalerate | intracellular | 1.4.3.2 | il4i1 or LOC100496394 or bcat1 or bcat2 | -
L-Valine:NAD+ oxidoreductase(deaminating) | H(+) + NADH(2-) + NH4(+) + 3-methyl-2-oxobutanoate ⇌ L-valine zwitterion + H2O + NAD(+) | intracellular | 1.4.1.23, 1.4.1.9 | bcat1 or bcat2 | -
L-3-amino-isobutanoate:2-oxoglutarate aminotransferase | 2-oxoglutarate + (S)-3-aminoisobutyric acid zwitterion ⇌ L-glutamate + (S)-methylmalonate semialdehyde | intracellular | 2.6.1.22 | abat | -
2-methylpropanoyl-CoA:(acceptor) 2,3-oxidoreductase | AH2 + methacrylyl-CoA ⇌ isobutyryl-CoA + an oxidized electron acceptor | intracellular | 1.3.8.1, 1.3.8.7, 1.3.99.-, 1.3.99.12 | acadsb or acadm or acads or acad8 | -
(S)-2-methylbutanoyl-CoA:acceptor 2,3-oxidoreductase | AH2 + 2-methylbut-2-enoyl-CoA ⇌ 2-methylbutanoyl-CoA + an oxidized electron acceptor | intracellular | 1.3.8.1, 1.3.8.7, 1.3.99.12, 1.3.99.2, 1.3.99.3 | acadsb or acadm or acads | -
(R)-Methylmalonyl-CoA CoA-carbonylmutase | succinyl-CoA(5-) ⇌ (R)-methylmalonyl-CoA(5-) | intracellular | 5.4.99.2 | mmut | -
Methylmalonyl-CoA epimerase | (R)-methylmalonyl-CoA(5-) ⇌ (S)-methylmalonyl-CoA(5-) | intracellular | 5.1.99.1 | mcee | -
(S)-3-Hydroxyisobutyryl-CoA hydro-lyase | H2O + methacrylyl-CoA ⇌ (S)-3-hydroxyisobutyryl-CoA | intracellular | 4.2.1.17 | ehhadh or hadha or echs1 | -
(S)-3-Hydroxyisobutyryl-CoA hydrolase | H2O + (S)-3-hydroxyisobutyryl-CoA ⇌ H(+) + CoA + 3-hydroxy-2-isobutyrate | intracellular | 3.1.2.4 | hibch | -